# Amino acid metabolism > biosynthesis > pyruvate family > pyruvate-derived amino acids > dihydroxy-acid dehydratase

Organism: Lotus japonicus
Source: MapMan bin assignment (PLAZA 5.0)

Genes assigned to this bin (1):
- Lj6g0025731

Identifier: 4.1.3.2.3
Parent bin: Amino acid metabolism > biosynthesis > pyruvate family > pyruvate-derived amino acids
